# Nicotinate and nicotinamide metabolism - Glutamicibacter ectropisis
KEGG pathway gey00760
Organism: Glutamicibacter ectropisis (Prokaryotes > Bacteria > Actinomycetota > Glutamicibacter)
Projected from a reference pathway through KEGG orthologs, so not all of it need apply to this organism.
Only part of this genome's gene assignments is listed here.
Class: Metabolism > Metabolism of cofactors and vitamins

## NAD biosynthesis, aspartate => quinolinate => NAD (module M00115, partly present)
1. L-Aspartate => Iminoaspartate. Reaction R00481 or R07410 or R07407.
2. Iminoaspartate => Quinolinate. Quinolinate + 2 H2O + Orthophosphate <=> Iminoaspartate + Glycerone phosphate (R04292, EC 2.5.1.72). Catalysed by quinolinate synthase: nadA (QMQ05_06515).
3. Quinolinate => Nicotinate D-ribonucleotide. Nicotinate D-ribonucleotide + Diphosphate + CO2 <=> Quinolinate + 5-Phospho-alpha-D-ribose 1-diphosphate (R03348, EC 2.4.2.19). Catalysed by nicotinate-nucleotide pyrophosphorylase (carboxylating): nadC (QMQ05_06525).
4. Nicotinate D-ribonucleotide <=> Deamino-NAD+. ATP + Nicotinate D-ribonucleotide <=> Diphosphate + Deamino-NAD+ (R03005, EC 2.7.7.18). Catalysed by nicotinate-nucleotide adenylyltransferase: nadD (QMQ05_08930).
5. Deamino-NAD+ => NAD+. ATP + Deamino-NAD+ + Ammonia <=> AMP + Diphosphate + NAD+ (R00189, EC 6.3.1.5). Catalysed by NAD+ synthase: nadE (QMQ05_01040).

## Further reactions
- Nicotinate D-ribonucleotide => Nicotinate D-ribonucleoside. Nicotinate D-ribonucleotide + H2O <=> Nicotinate D-ribonucleoside + Orthophosphate (R03346, EC 3.1.3.5). Catalysed by 5'-nucleotidase: QMQ05_01690.
- Deamino-NAD+ => Nicotinate D-ribonucleotide. Deamino-NAD+ + H2O <=> AMP + Nicotinate D-ribonucleotide (R03004, EC 3.6.1.22). Catalysed by NAD+ diphosphatase: nudC (QMQ05_10475).
- NAD+ => Nicotinamide D-ribonucleotide. NAD+ + H2O <=> AMP + Nicotinamide D-ribonucleotide (R00103, EC 3.6.1.22). Catalysed by NAD+ diphosphatase: nudC.
- Nicotinamide D-ribonucleotide <=> NAD+. ATP + Nicotinamide D-ribonucleotide <=> Diphosphate + NAD+ (R00137, EC 2.7.7.18). Catalysed by nicotinate-nucleotide adenylyltransferase: nadD.
- Nicotinamide D-ribonucleotide => Nicotinamide-beta-riboside. Nicotinamide D-ribonucleotide + H2O <=> Nicotinamide-beta-riboside + Orthophosphate (R02323, EC 3.1.3.5). Catalysed by 5'-nucleotidase: QMQ05_01690.
